Plant cellulose biosynthesis in Castanea mollissima

Class: Glycan metabolism. Proteins placed by automatic annotation (unreviewed entries).

Member: cellulose synthase (UDP-forming) (EC 2.4.1.12). Genes: CMV_029031 (A0A8J4Q3V2), CMV_029836 (A0A8J4Q590), CMV_019137 (A0A8J4QKK2), CMV_023039 (A0A8J4QL33), CMV_004114 (A0A8J4RSD8), CMV_004113 (A0A8J4RTG8), CMV_005730 (A0A8J4RWL6), CMV_020526 (A0A8J4VDJ0), CMV_017202 (A0A8J4VDY3), CMV_020525 (A0A8J4VML3), CMV_008588 (A0A8J4VRY4)
  [(1->4)-beta-D-glucosyl](n) + UDP-alpha-D-glucose = [(1->4)-beta-D-glucosyl](n+1) + UDP + H(+) [RHEA:19929]
